Protein lipoylation via endogenous pathway in Bizionia paragorgiae

Class: Protein modification. Proteins placed by automatic annotation (unreviewed entries).

Sub-pathway: protein N(6)-(lipoyl)lysine from octanoyl-[acyl-carrier-protein]
Step 1 of 2: lipoyl(octanoyl) transferase (EC 2.3.1.181). Genes: lipB (SAMN04487990_103181, A0A1H3WMP4)
  octanoyl-[ACP] + L-lysyl-[protein] = N(6)-octanoyl-L-lysyl-[protein] + holo-[ACP] + H(+) [RHEA:17665]
Step 2 of 2: lipoyl synthase (EC 2.8.1.8). Genes: lipA (SAMN04487990_109109, A0A1H3ZX18)
  [[Fe-S] cluster scaffold protein carrying a second [4Fe-4S](2+) cluster] + N(6)-octanoyl-L-lysyl-[protein] + 2 oxidized [2Fe-2S]-[ferredoxin] + 2 S-adenosyl-L-methionine + 4 H(+) = [[Fe-S] cluster scaffold protein] + N(6)-[(R)-dihydrolipoyl]-L-lysyl-[protein] + 4 Fe(3+) + 2 hydrogen sulfide + 2 5'-deoxyadenosine + 2 L-methionine + 2 reduced [2Fe-2S]-[ferredoxin] [RHEA:16585]
